L-methionine biosynthesis via salvage pathway in Ligilactobacillus pobuzihii

Class: Amino-acid biosynthesis. Proteins placed by automatic annotation (unreviewed entries).

Sub-pathway: S-methyl-5-thio-alpha-D-ribose 1-phosphate from S-methyl-5'-thioadenosine (hydrolase route)
Step 1 of 2: adenosylhomocysteine nucleosidase (EC 3.2.2.9). Genes: IV66_GL001255 (A0A0R2LQL3)
  5'-deoxyadenosine + H2O = 5-deoxy-D-ribose + adenine [RHEA:29859]
